A KEGG organism pathway
Organism: Flavobacterium alkalisoli (Prokaryotes > Bacteria > Bacteroidota > Flavobacterium)
The steps and any description are KEGG's general ones. This genome's genes are matched to them by orthology.

Reaction sequence 1 (genes listed for only part of it):
1) L-Aspartate => 4-Phospho-L-aspartate. ATP + L-Aspartate <=> ADP + 4-Phospho-L-aspartate (R00480, EC 2.7.2.4). Catalysed by aspartate kinase: FUA48_02280.
2) 4-Phospho-L-aspartate => L-Aspartate 4-semialdehyde. L-Aspartate 4-semialdehyde + Orthophosphate + NADP+ <=> 4-Phospho-L-aspartate + NADPH + H+ (R02291, EC 1.2.1.11). Catalysed by aspartate-semialdehyde dehydrogenase: FUA48_05175.
3) L-Aspartate 4-semialdehyde => (2S,4S)-4-Hydroxy-2,3,4,5-tetrahydrodipicolinate. L-Aspartate 4-semialdehyde + Pyruvate <=> (2S,4S)-4-Hydroxy-2,3,4,5-tetrahydrodipicolinate + H2O (R10147, EC 4.3.3.7). Catalysed by 4-hydroxy-tetrahydrodipicolinate synthase: FUA48_10300.
4) (2S,4S)-4-Hydroxy-2,3,4,5-tetrahydrodipicolinate => 2,3,4,5-Tetrahydrodipicolinate. 2,3,4,5-Tetrahydrodipicolinate + NAD+ + H2O <=> (2S,4S)-4-Hydroxy-2,3,4,5-tetrahydrodipicolinate + NADH + H+ (R04198, EC 1.17.1.8). Catalysed by 4-hydroxy-tetrahydrodipicolinate reductase: dapB (FUA48_00370). Alternatively: 2,3,4,5-Tetrahydrodipicolinate + NADP+ + H2O <=> (2S,4S)-4-Hydroxy-2,3,4,5-tetrahydrodipicolinate + NADPH + H+ (R04199, EC 1.17.1.8). Catalysed by 4-hydroxy-tetrahydrodipicolinate reductase: dapB.
5) 2,3,4,5-Tetrahydrodipicolinate => N-Succinyl-2-L-amino-6-oxoheptanedioate. Succinyl-CoA + 2,3,4,5-Tetrahydrodipicolinate + H2O <=> CoA + N-Succinyl-2-L-amino-6-oxoheptanedioate (R04365, EC 2.3.1.117). Catalysed by 2,3,4,5-tetrahydropyridine-2,6-dicarboxylate N-succinyltransferase: FUA48_17695.
6) N-Succinyl-2-L-amino-6-oxoheptanedioate <=> N-Succinyl-LL-2,6-diaminoheptanedioate. N-Succinyl-LL-2,6-diaminoheptanedioate + 2-Oxoglutarate <=> N-Succinyl-2-L-amino-6-oxoheptanedioate + L-Glutamate (R04475, EC 2.6.1.17). Catalysed by acetylornithine/N-succinyldiaminopimelate aminotransferase: FUA48_16350, FUA48_17635.
7) N-Succinyl-LL-2,6-diaminoheptanedioate => LL-2,6-Diaminoheptanedioate. Reaction R02734. No gene is listed for this step.
8) LL-2,6-Diaminoheptanedioate <=> meso-2,6-Diaminoheptanedioate (R02735, EC 5.1.1.7). Catalysed by diaminopimelate epimerase: FUA48_00100.
9) meso-2,6-Diaminoheptanedioate => L-Lysine. meso-2,6-Diaminoheptanedioate <=> L-Lysine + CO2 (R00451, EC 4.1.1.20). Catalysed by diaminopimelate decarboxylase: lysA (FUA48_15595).

Further reactions:
* meso-2,6-Diaminoheptanedioate => UDP-N-acetylmuramoyl-L-alanyl-gamma-D-glutamyl-meso-2,6-diaminopimelate. ATP + UDP-N-acetylmuramoyl-L-alanyl-D-glutamate + meso-2,6-Diaminoheptanedioate <=> ADP + Orthophosphate + UDP-N-acetylmuramoyl-L-alanyl-gamma-D-glutamyl-meso-2,6-diaminopimelate (R02788, EC 6.3.2.13). Catalysed by UDP-N-acetylmuramoyl-L-alanyl-D-glutamate--2,6-diaminopimelate ligase: FUA48_01265.
* UDP-N-acetylmuramoyl-L-alanyl-gamma-D-glutamyl-meso-2,6-diaminopimelate => UDP-N-acetylmuramoyl-L-alanyl-D-glutamyl-6-carboxy-L-lysyl-D-alanyl-D-alanine. ATP + UDP-N-acetylmuramoyl-L-alanyl-gamma-D-glutamyl-meso-2,6-diaminopimelate + D-Alanyl-D-alanine <=> ADP + Orthophosphate + UDP-N-acetylmuramoyl-L-alanyl-D-glutamyl-6-carboxy-L-lysyl-D-alanyl-D-alanine (R04617, EC 6.3.2.10). Catalysed by Alr-MurF fusion protein: FUA48_05185; UDP-N-acetylmuramoyl-tripeptide--D-alanyl-D-alanine ligase: murF (FUA48_07005).
* L-Homoserine <=> L-Aspartate 4-semialdehyde. L-Homoserine + NAD+ <=> L-Aspartate 4-semialdehyde + NADH + H+ (R01773, EC 1.1.1.3). Catalysed by homoserine dehydrogenase: FUA48_15655.
* L-Homoserine <=> L-Aspartate 4-semialdehyde. L-Homoserine + NADP+ <=> L-Aspartate 4-semialdehyde + NADPH + H+ (R01775, EC 1.1.1.3). Catalysed by homoserine dehydrogenase: FUA48_15655.

This pathway is Lysine biosynthesis - Flavobacterium alkalisoli.
KEGG pathway fak00300
Class: Metabolism > Amino acid metabolism
